Protein export - Vibrio cholerae O1 O395
KEGG pathway vco03060
Organism: Vibrio cholerae O1 O395 (Prokaryotes > Bacteria > other Gammaproteobacteria > Vibrio)
Derived from the reference map by orthology, which does not show that the pathway is active here.
Class: Genetic Information Processing > Folding, sorting and degradation

Genes
  secY (VC0395_A2154): preprotein translocase, SecY subunit [K03076]
  secE (VC0395_A2724): preprotein translocase, SecE subunit [K03073]
  secG (VC0395_A0169): preprotein translocase, SecG subunit [K03075]
  secD-2 (VC0395_0633): protein-export membrane protein SecD [K03072]
  secD-1 (VC0395_A0272): protein-export membrane protein SecD [K03072]
  secF-2 (VC0395_0632): protein-export membrane protein SecF [K03074]
  secF-1 (VC0395_A0273): protein-export membrane protein SecF [K03074]
  VC0395_A0271: conserved hypothetical protein [K03210]
  yidC (VC0395_A2514): inner membrane protein, 60 kDa [K03217]
  secA (VC0395_A1972): preprotein translocase, SecA subunit [K03070; EC 7.4.2.8]
  secB (VC0395_A2227): protein-transport protein SecB [K03071]
  ffh (VC0395_A0094): signal recognition particle protein [K03106; EC 3.6.5.4]
  ftsY (VC0395_A2374): signal recognition particle-docking protein FtsY [K03110]
  tatA-1 (VC0395_A2429): tatA protein [K03116]
  tatA-2 (VC0395_0466): tatA protein [K03116]
  VC0395_A2428: conserved hypothetical protein [K03117]
  VC0395_A2427: putative membrane protein [K03118]
  lepB (VC0395_A2040): signal peptidase I [K03100; EC 3.4.21.89]
  lspA (VC0395_A0215): signal peptidase II [K03101; EC 3.4.23.36]
